GDP-alpha-D-mannose biosynthesis in Luteimonas chenhongjianii

Class: Nucleotide-sugar biosynthesis. Proteins placed by automatic annotation (unreviewed entries).

Sub-pathway: GDP-alpha-D-mannose from alpha-D-mannose 1-phosphate (GTP route)
Step 1 of 1: mannose-1-phosphate guanylyltransferase (EC 2.7.7.13). Genes: CNR27_14695 (A0A290XHN8)
  alpha-D-mannose 1-phosphate + GTP + H(+) = GDP-alpha-D-mannose + diphosphate [RHEA:15229]
